Type VI secretion system in Kosakonia sacchari SP1

Genome GCF_000300455.3 (Gammaproteobacteria); 17 of 25 orthologous groups present.

- TssA, Type VI secretion system cap component TssA/VasJ/EvfE, contains ImpA_N domain (COG3515): C813_RS26570 (WP_017457543.1, 533 aa), C813_RS26605 (WP_017457550.1, 469 aa), C813_RS32720 (WP_017457014.1, 337 aa)
- TssB, Type VI secretion system sheath component TssB/VipA/Hcp2 (COG3516): C813_RS26505 (WP_017457530.1, 165 aa), C813_RS32725 (WP_016495653.1, 174 aa)
- TssC, Type VI secretion system sheath component TssC/VipB (COG3517): C813_RS26510 (WP_025263840.1, 515 aa), C813_RS32730 (WP_017457015.1, 500 aa)
- TssD, Type VI secretion system tube protein TssD/Hcp (COG3157): C813_RS26530 (WP_017457535.1, 163 aa), C813_RS32740 (WP_017457017.1, 160 aa)
- TssE, Type VI secretion system baseplate component TssE (COG3518): C813_RS26600 (WP_017457549.1, 145 aa), C813_RS32780 (WP_017457025.1, 189 aa)
- TssF, Type VI secretion system baseplate component TssF/VasA (COG3519): C813_RS26585 (WP_017457546.1, 584 aa), C813_RS32785 (WP_017457026.1, 623 aa)
- TssG, Type VI secretion system baseplate component TssG (COG3520): C813_RS26590 (WP_017457547.1, 361 aa), C813_RS32790 (WP_017457027.1, 347 aa)
- TssI, Type VI secretion system spike component VgrG/TssI (COG3501): C813_RS24145 (WP_017458295.1, 641 aa), C813_RS26540 (WP_017457537.1, 783 aa), C813_RS32810 (WP_017457030.1, 743 aa), C813_RS44390 (WP_017459458.1, 739 aa)
- TssJ, Type VI secretion system outer membrane lipoprotein TssJ/VasD/EvfM/SciN (COG3521): C813_RS26595 (WP_017457548.1, 181 aa), C813_RS32695 (WP_016495647.1, 168 aa)
- TssK, Type VI secretion system baseplate component TssK/ImpJ/VasE (COG3522): C813_RS26515 (WP_167579009.1, 447 aa), C813_RS32700 (WP_017457010.1, 447 aa)
- TssL, Type VI secretion system membrane component TssL/VasF/DotU (COG3455): C813_RS26520 (WP_017457533.1, 229 aa), C813_RS32705 (WP_017457011.1, 412 aa)
- TssM, Type VI secretion system membrane component TssM/ImcF/VasK (COG3523): C813_RS26565 (WP_017457542.1, 1158 aa), C813_RS32710 (WP_017457012.1, 1203 aa)
- Fha1, Type VI secretion system component, contains N-terminal FHA domain (COG3456): C813_RS32760 (WP_017457021.1, 601 aa)
- PAAR, Type VI secretion system tip component, contains N-terminal Pro-Ala-Ala-Arg (PAAR) domain (COG4104): C813_RS24155 (WP_025263806.1, 1514 aa), C813_RS27005 (WP_025263846.1, 384 aa), C813_RS47465 (WP_017457544.1, 384 aa)
- TagF, Type VI secretion system regulator TagF/ImpM/SciT (COG3913): C813_RS32715 (WP_017457013.1, 236 aa)
- TagJ, Type VI secretion system component TagJ/ImpE (COG4455): C813_RS32775 (WP_017457024.1, 270 aa)
- VasL, Type VI secretion system-associated protein VasL/EvfB (COG6041): C813_RS26605 (WP_017457550.1, 469 aa)
Not found in this genome: TssN (COG6047), TssO (COG6048), TagO (COG6040), Tai4 (COG6045), Tsi6 (COG6042), Tsi6 (COG6043), TsiV (COG6046), Tae4 (COG6044)
